Organism: Isorropodon fossajaponicum endosymbiont JTNG4, genome GCF_016592615.1 (Gammaproteobacteria); 4 of 4 orthologous groups of one pathway present.

- SerA, Phosphoglycerate dehydrogenase (COG0111; EC 1.1.1.95): CVFO_RS02990 (WP_201340122.1, 385 aa), CVFO_RS05430 (WP_201339036.1, 345 aa)
- SerC, Phosphoserine aminotransferase (COG1932; EC 2.6.1.52): CVFO_RS02985 (WP_201340121.1, 359 aa)
- SerB, Phosphoserine phosphatase (COG0560; EC 3.1.3.3): CVFO_RS03185 (WP_201340155.1, 206 aa), CVFO_RS05185 (WP_201338993.1, 269 aa), CVFO_RS07605 (WP_201339428.1, 217 aa)
- GlyA, Glycine/serine hydroxymethyltransferase (COG0112; EC 2.1.2.1): CVFO_RS02705 (WP_201340073.1, 417 aa)

Pathway or system: Serine biosynthesis.
